Organism: Acidipropionibacterium virtanenii. Proteins placed by automatic annotation (unreviewed entries).

Sub-pathway: AMP from IMP
Step 1 of 2: adenylosuccinate synthase (EC 6.3.4.4). Genes: purA (JS278_00759, A0A344URQ2)
  IMP + L-aspartate + GTP = N(6)-(1,2-dicarboxyethyl)-AMP + GDP + phosphate + 2 H(+) [RHEA:15753]
Step 2 of 2: adenylosuccinate lyase (EC 4.3.2.2). Genes: purB (JS278_00764, A0A344URQ7)
  N(6)-(1,2-dicarboxyethyl)-AMP = fumarate + AMP [RHEA:16853]
  (2S)-2-[5-amino-1-(5-phospho-beta-D-ribosyl)imidazole-4-carboxamido]succinate = 5-amino-1-(5-phospho-beta-D-ribosyl)imidazole-4-carboxamide + fumarate [RHEA:23920]

Pathway: AMP biosynthesis via de novo pathway (purine metabolism) in Acidipropionibacterium virtanenii.
